Organism: Coffea canephora
Source: MapMan bin assignment (PLAZA 5.0)

Genes assigned to this bin (1):
- Cc08_g00270

MapMan bin: Protein biosynthesis > ribosome biogenesis > small ribosomal subunit (SSU) > SSU proteome > component RPS11
Identifier: 17.1.3.1.12
Parent bin: Protein biosynthesis > ribosome biogenesis > small ribosomal subunit (SSU) > SSU proteome
